Tetrahydrofolate biosynthesis in Vibrio fortis

Class: Cofactor biosynthesis. Proteins placed by automatic annotation (unreviewed entries).

Sub-pathway: 2-amino-4-hydroxy-6-hydroxymethyl-7,8-dihydropteridine diphosphate from 7,8-dihydroneopterin triphosphate
Step 3 of 4: dihydroneopterin aldolase (EC 4.1.2.25); 7,8-dihydroneopterin epimerase (EC 5.1.99.8). Genes: folB (VFDL14_09000, A0A066URH9)
  7,8-dihydroneopterin = 6-hydroxymethyl-7,8-dihydropterin + glycolaldehyde [RHEA:10540]
  7,8-dihydroneopterin = 7,8-dihydromonapterin [RHEA:45328]

Sub-pathway: 7,8-dihydrofolate from 2-amino-4-hydroxy-6-hydroxymethyl-7,8-dihydropteridine diphosphate and 4-aminobenzoate
Step 1 of 2: dihydropteroate synthase (EC 2.5.1.15). Genes: folP (VFDL14_16145, A0A066UV65)
  (7,8-dihydropterin-6-yl)methyl diphosphate + 4-aminobenzoate = 7,8-dihydropteroate + diphosphate [RHEA:19949]
Step 2 of 2: tetrahydrofolate synthase (EC 6.3.2.17); dihydrofolate synthase (EC 6.3.2.12). Genes: VFDL14_01475 (A0A066UUA7)
  (6S)-5,6,7,8-tetrahydrofolyl-(gamma-L-Glu)(n) + L-glutamate + ATP = (6S)-5,6,7,8-tetrahydrofolyl-(gamma-L-Glu)(n+1) + ADP + phosphate + H(+) [RHEA:10580]
  7,8-dihydropteroate + L-glutamate + ATP = 7,8-dihydrofolate + ADP + phosphate + H(+) [RHEA:23584]
  (6R)-5,10-methylenetetrahydrofolyl-(gamma-L-Glu)(n) + L-glutamate + ATP = (6R)-5,10-methylenetetrahydrofolyl-(gamma-L-Glu)(n+1) + ADP + phosphate + H(+) [RHEA:51912]
  10-formyltetrahydrofolyl-(gamma-L-Glu)(n) + L-glutamate + ATP = 10-formyltetrahydrofolyl-(gamma-L-Glu)(n+1) + ADP + phosphate + H(+) [RHEA:51904]

Sub-pathway: 5,6,7,8-tetrahydrofolate from 7,8-dihydrofolate
Step 1 of 1: dihydrofolate reductase (EC 1.5.1.3). Genes: VFDL14_08800 (A0A066UH75)
  (6S)-5,6,7,8-tetrahydrofolate + NADP(+) = 7,8-dihydrofolate + NADPH + H(+) [RHEA:15009]

Not placed at a step:
Other members. Genes: VFDL14_15935 (A0A066UKT5), VFDL14_09005 (A0A066URN2), VFDL14_22430 (A0A066UXF4)
